Organism: Trochodendron aralioides
Source: MapMan bin assignment (PLAZA 5.0)

Genes assigned to this bin (2):
- TAR629G0715
- TAR629G0401

MapMan bin: Coenzyme metabolism > tetrahydrofolate metabolism > dihydrofolate synthetase
Identifier: 7.5.4
Parent bin: Coenzyme metabolism > tetrahydrofolate metabolism
